# Ras signaling pathway - Phocoena phocoena (harbor porpoise)
KEGG pathway pphc04014
Organism: Phocoena phocoena (harbor porpoise) (Eukaryotes > Animals > Mammals > Artiodactyla)
Derived from the reference map by orthology, which does not show that the pathway is active here.
Only part of this genome's gene assignments is listed here.
Class: Environmental Information Processing > Signal transduction

Interactions and regulation (reference wiring, genes placed by orthology)
GDP binds HRAS group (HRAS, KRAS, NRAS, MRAS, RRAS, RRAS2).
NF1 activates HRAS group.
HRAS group activates RASSF1, RASSF5, TIAM1, PIK3CB group (PIK3CB, PIK3CA, PIK3CD, PIK3R1, PIK3R2, PIK3R3), AFDN, RAF1, RALGDS, RGL1, RGL2, PLCE1, RIN1 and RALBP1.
HRAS group inhibits BRAP and RAPGEF5.
RASSF5 activates STK4.
RASSF1 activates STK4 and TIAM1.
RASSF1 binds RASSF5.
STK4 binds STK4.
TIAM1 activates RAC1/RAC2/RAC3.
RAC1/RAC2/RAC3 activates PAK1 group (PAK1, PAK2, PAK3, PAK5, PAK6) and RHOA.
PIK3CB group activates RAC1/RAC2/RAC3.
PIK3CB group activates Phosphatidylinositol-3,4,5-trisphosphate.
Phosphatidylinositol-3,4,5-trisphosphate activates TIAM1 and AKT1/AKT3/AKT2.
AKT1/AKT3/AKT2 activates IKBKG/CHUK/IKBKB.
AKT1/AKT3/AKT2 inhibits BAD and RALGAPA1/RALGAPA2/RALGAPB by phosphorylation.
AKT1/AKT3/AKT2 inhibits FOXO4.
BAD inhibits BCL2L1.
IKBKG/CHUK/IKBKB activates NFKB1/RELA.
RALGAPA1/RALGAPA2/RALGAPB inhibits RALA/RALB.
RALA/RALB activates MAPK9/MAPK10/MAPK8, EXOC2, PLD1/PLD2 and RALBP1.
EXOC2 activates TBK1.
TBK1 activates REL.
RALBP1 activates CDC42 and RAC1/RAC2/RAC3.
CDC42 activates MAPK9/MAPK10/MAPK8.
FOXO4 activates FASLG.
RGL2 activates RALA/RALB.
RGL1 activates RALA/RALB.
RALGDS activates RALA/RALB.
RAF1 activates MAP2K1/MAP2K2 by phosphorylation.
MAP2K1/MAP2K2 activates MAPK1/MAPK3 by phosphorylation.
MAPK1/MAPK3 activates PLA1A group (PLA1A, PLA2G2D, PLA2G5, PLA2G2F, PLA2G2C, PLA2G12A, PLA2G1B, PLA2G3, PLA2G12B, PLA2G4E, PLA2G4B, PLA2G4F, PLA2G4D, PLA2G4A, PLA2G6, 136120182 [PLA2G], 136135304 [PLA2G], 136126724 [PLA2G16]), ELK1 and ETS1/ETS2.
RAPGEF5 activates RAP1A/RAP1B/136126414 [RAP1B].
BRAP inhibits KSR1/KSR2.
PLCE1 activates Diacylglycerol and D-myo-Inositol 1,4,5-trisphosphate.
Diacylglycerol activates PRKCA/PRKCB/PRKCG.
RALBP1 activates ARF6.
ARF6 activates RAC1.
RIN1 activates ABL1/ABL2 and RAB5A/RAB5B/RAB5C.
RASA1 group (RASA1, RASA2, RASA3, RASA4B, SYNGAP1, RASAL1, RASAL3) activates HRAS group.
EGF group (EGF, TGFA, FGF1, FGF2, FGF7, FGF22, FGF10, FGF18, FGF5, FGF17, FGF4, FGF3, FGF6, FGF8, FGF9, FGF20, FGF16, FGF19, FGF21, FGF23, NGF, BDNF, NTF3, NTF4, INS, IGF1, IGF2, PDGFA, PDGFB, PDGFC, PDGFD, CSF1, KITLG, FLT3LG, VEGFA, VEGFB, PGF, VEGFC, VEGFD, HGF, ANGPT1, ANGPT2, ANGPT4, EFNA5, EFNA2, EFNA3, EFNA4, EFNA1) activates EGFR group (EGFR, FGFR1, FGFR2, FGFR3, FGFR4, NGFR, NTRK1, NTRK2, INSR, IGF1R, PDGFRA, PDGFRB, CSF1R, KIT, FLT3, FLT1, FLT4, KDR, MET, TEK, EPHA2).
EGFR group activates SHC1 group (SHC1, SHC2, SHC3, SHC4).
SHC1 group binds GRB2.
GRB2 binds GAB1/GAB2 and PTPN11/136133412 [PTPN11].
GRB2 activates SOS2/SOS1.
SOS2/SOS1 activates HRAS group.
HTR7 activates GNB1 group (GNB1, GNB2, GNB3, GNB5, GNG2, GNG3, GNG4, GNG5, GNG7, GNG8, GNG10, GNG11, GNG12, GNG13, GNGT1, GNGT2).
HTR7 indirectly activates 3',5'-Cyclic AMP and Calcium cation.
3',5'-Cyclic AMP activates PRKACA/PRKACB.
PRKACA/PRKACB activates RASGRF1/RASGRF2 by phosphorylation.
RASGRF1/RASGRF2 activates HRAS group.
GNB1 group activates RASGRF1/RASGRF2.
Calcium cation activates CALM1 group (CALM1, CALML4, CALM2, CALM3, 136118552 [CALM], 136119304 [CALM], 136129271 [CALM]).
CALM1 group activates RASGRF1/RASGRF2.
ZAP70 activates LAT.
LAT activates PLCG1/PLCG2.
PLCG1/PLCG2 activates Diacylglycerol.
Diacylglycerol indirectly activates RASGRP1 group (RASGRP1, RASGRP2, RASGRP3, RASGRP4).
RASGRP1 group activates HRAS group.
GTP binds HRAS group.
SHOC2 binds HRAS group and RAF1.
SOS2/SOS1 activates HRAS/KRAS/NRAS and MRAS.
MRAS activates RASSF5, PIK3CB group, AFDN and RAPGEF5.
HRAS/KRAS/NRAS activates RASSF5, TIAM1, PIK3CB group, AFDN, RAF1, BRAP, RALGDS, PLCE1 and RIN1.
RASGRP1 group activates HRAS/KRAS/NRAS.
RASGRF1 activates HRAS/KRAS/NRAS, MRAS and RRAS.
RRAS activates RASSF5, PIK3CB group, RAF1, RALGDS, PLCE1 and RALBP1.

Genes
PIK3CB (136121894): phosphatidylinositol-4,5-bisphosphate 3-kinase catalytic subunit alpha/beta/delta [K00922; EC 2.7.1.153]
PIK3CA (136122218): phosphatidylinositol-4,5-bisphosphate 3-kinase catalytic subunit alpha/beta/delta [K00922; EC 2.7.1.153]
PIK3CD (136137001): phosphatidylinositol-4,5-bisphosphate 3-kinase catalytic subunit alpha/beta/delta [K00922; EC 2.7.1.153]
PLA2G2D (136120171): secretory phospholipase A2 [K01047; EC 3.1.1.4]
136120182: secretory phospholipase A2 [K01047; EC 3.1.1.4]
PLA2G5 (136120590): secretory phospholipase A2 [K01047; EC 3.1.1.4]
PLA2G2F (136120663): secretory phospholipase A2 [K01047; EC 3.1.1.4]
PLA2G2C (136120734): secretory phospholipase A2 [K01047; EC 3.1.1.4]
PLA2G12A (136123823): secretory phospholipase A2 [K01047; EC 3.1.1.4]
PLA2G1B (136133021): secretory phospholipase A2 [K01047; EC 3.1.1.4]
PLA2G3 (136133125): secretory phospholipase A2 [K01047; EC 3.1.1.4]
136135304: secretory phospholipase A2 [K01047; EC 3.1.1.4]
PLA2G12B (136136431): secretory phospholipase A2 [K01047; EC 3.1.1.4]
PLD1 (136122919): phospholipase D1/2 [K01115; EC 3.1.4.4]
PLD2 (136138663): phospholipase D1/2 [K01115; EC 3.1.4.4]
PLCG1 (136135729): phosphatidylinositol phospholipase C, gamma-1 [K01116; EC 3.1.4.11]
BAD (136126550): Bcl-2-antagonist of cell death [K02158]
CALM1 (136117914): calmodulin [K02183]
136118552: calmodulin [K02183]
CALML4 (136118664): calmodulin [K02183]
136119304: calmodulin [K02183]
136129271: calmodulin [K02183]
CALM2 (136133470): calmodulin [K02183]
CALM3 (136140392): calmodulin [K02183]
NFKB1 (136123425): nuclear factor NF-kappa-B p105 subunit [K02580]
NGF (136127270): (RefSeq) beta-nerve growth factor [K02582]
NGFR (136138681): (RefSeq) tumor necrosis factor receptor superfamily member 16 [K02583]
PIK3R1 (136120986): phosphoinositide-3-kinase regulatory subunit alpha/beta/delta [K02649]
PIK3R2 (136121133): phosphoinositide-3-kinase regulatory subunit alpha/beta/delta [K02649]
PIK3R3 (136139988): phosphoinositide-3-kinase regulatory subunit alpha/beta/delta [K02649]
PRKCA (136138678): classical protein kinase C alpha type [K02677; EC 2.7.11.13]
ETS1 (136127628): C-ets-1 [K02678]
HRAS (136127647): GTPase HRas [K02833]
SOS2 (136118126): son of sevenless [K03099]
SOS1 (136133713): son of sevenless [K03099]
NTRK1 (136127134): neurotrophic tyrosine kinase receptor type 1 [K03176; EC 2.7.10.1]
HTR7 (136136455): 5-hydroxytryptamine receptor 7 [K04163]
PRKACA (136120671): protein kinase A [K04345; EC 2.7.11.11]
PRKACB (136126694): protein kinase A [K04345; EC 2.7.11.11]
GNG12 (136129430): guanine nucleotide-binding protein G(I)/G(S)/G(O) subunit gamma-12 [K04347]
RASGRF1 (136118114): Ras-specific guanine nucleotide-releasing factor 1 [K04349]
RASGRP1 (136142162): RAS guanyl-releasing protein 1 [K04350]
RASA1 (136120083): Ras GTPase-activating protein 1 [K04352]
RAP1A (136123965): Ras-related protein Rap-1A [K04353]
BDNF (136126531): (RefSeq) brain-derived neurotrophic factor [K04355]
NTF3 (136130857): (RefSeq) neurotrophin-3 [K04356]
EGF (136123312): (RefSeq) pro-epidermal growth factor isoform X1 [K04357]
FGF7 (136118256): (RefSeq) fibroblast growth factor 7 [K04358]
FGF22 (136120475): (RefSeq) LOW QUALITY PROTEIN: fibroblast growth factor 22 [K04358]
FGF10 (136120540): (RefSeq) fibroblast growth factor 10 [K04358]
FGF18 (136120723): (RefSeq) fibroblast growth factor 18 [K04358]
FGF5 (136123080): (RefSeq) fibroblast growth factor 5 [K04358]
FGF17 (136124569): (RefSeq) fibroblast growth factor 17 isoform X1 [K04358]
FGF4 (136127354): (RefSeq) fibroblast growth factor 4 [K04358]
FGF3 (136127550): (RefSeq) fibroblast growth factor 3 [K04358]
FGF6 (136131131): (RefSeq) fibroblast growth factor 6 [K04358]
FGF8 (136136210): (RefSeq) fibroblast growth factor 8 isoform X1 [K04358]
FGF9 (136137634): (RefSeq) fibroblast growth factor 9 [K04358]
FGF20 (136141790): (RefSeq) fibroblast growth factor 20 [K04358]
FGF16 (136142802): (RefSeq) fibroblast growth factor 16 [K04358]
PDGFA (136134750): (RefSeq) platelet-derived growth factor subunit A isoform X1 [K04359]
NTRK2 (136124399): neurotrophic tyrosine kinase receptor type 2 [K04360; EC 2.7.10.1]
EGFR (136127833): epidermal growth factor receptor [K04361; EC 2.7.10.1]
FGFR1 (136141836): fibroblast growth factor receptor 1 [K04362; EC 2.7.10.1]
PDGFRA (136123568): platelet-derived growth factor receptor alpha [K04363; EC 2.7.10.1]
GRB2 (136138086): growth factor receptor-bound protein 2 [K04364]
RAF1 (136129277): RAF proto-oncogene serine/threonine-protein kinase [K04366; EC 2.7.11.1]
MAP2K1 (136118026): mitogen-activated protein kinase kinase 1 [K04368; EC 2.7.12.2]
MAP2K2 (136120576): mitogen-activated protein kinase kinase 2 [K04369; EC 2.7.12.2]
MAPK1 (136133325): mitogen-activated protein kinase 1/3 [K04371; EC 2.7.11.24]
MAPK3 (136134400): mitogen-activated protein kinase 1/3 [K04371; EC 2.7.11.24]
ELK1 (136142661): ETS domain-containing protein Elk-1 [K04375]
FASLG (136130390): (RefSeq) tumor necrosis factor ligand superfamily member 6 isoform X1 [K04389]
RAC1 (136135112): Ras-related C3 botulinum toxin substrate 1 [K04392]
CDC42 (136132990): cell division control protein 42 [K04393]
PAK1 (136127353): p21-activated kinase 1 [K04409; EC 2.7.11.1]
PAK2 (136122530): p21-activated kinase 2 [K04410; EC 2.7.11.1]
STK4 (136134353): serine/threonine kinase 4 [K04411]
MAPK9 (136120654): mitogen-activated protein kinase 8/9/10 (c-Jun N-terminal kinase) [K04440; EC 2.7.11.24]
MAPK10 (136123458): mitogen-activated protein kinase 8/9/10 (c-Jun N-terminal kinase) [K04440; EC 2.7.11.24]
MAPK8 (136136253): mitogen-activated protein kinase 8/9/10 (c-Jun N-terminal kinase) [K04440; EC 2.7.11.24]
AKT1 (136118632): RAC serine/threonine-protein kinase [K04456; EC 2.7.11.1]
AKT3 (136136354): RAC serine/threonine-protein kinase [K04456; EC 2.7.11.1]
AKT2 (136141045): RAC serine/threonine-protein kinase [K04456; EC 2.7.11.1]
CHUK (136136679): inhibitor of nuclear factor kappa-B kinase subunit alpha [K04467; EC 2.7.11.10]
RHOA (136129266): Ras homolog gene family, member A [K04513]
INS (136126649): (RefSeq) insulin [K04526]
INSR (136120993): insulin receptor [K04527; EC 2.7.10.1]
GNB1 (136134186): guanine nucleotide-binding protein G(I)/G(S)/G(T) subunit beta-1 [K04536]
GNB2 (136134426): guanine nucleotide-binding protein G(I)/G(S)/G(T) subunit beta-2 [K04537]
GNB5 (136143692): guanine nucleotide-binding protein subunit beta-5 [K04539]
GNG3 (136126341): guanine nucleotide-binding protein G(I)/G(S)/G(O) subunit gamma-3 [K04540]
GNG4 (136136442): guanine nucleotide-binding protein G(I)/G(S)/G(O) subunit gamma-4 [K04541]
GNG5 (136138463): guanine nucleotide-binding protein G(I)/G(S)/G(O) subunit gamma-5 [K04542]
GNG7 (136121053): guanine nucleotide-binding protein G(I)/G(S)/G(O) subunit gamma-7 [K04543]
GNG8 (136141386): guanine nucleotide-binding protein G(I)/G(S)/G(O) subunit gamma-8 [K04544]
GNG10 (136124599): guanine nucleotide-binding protein G(I)/G(S)/G(O) subunit gamma-10 [K04545]
GNG11 (136128154): guanine nucleotide-binding protein G(I)/G(S)/G(O) subunit gamma-11 [K04546]
GNG13 (136135609): guanine nucleotide-binding protein G(I)/G(S)/G(O) subunit gamma-13 [K04547]
GNGT1 (136128220): guanine nucleotide-binding protein G(T) subunit gamma-T1 [K04548]
GNGT2 (136138838): guanine nucleotide-binding protein G(I)/G(S)/G(O) subunit gamma-T2 [K04549]
BCL2L1 (136134391): Bcl-2-like 1 (apoptosis regulator Bcl-X) [K04570]
RELA (136127446): transcription factor p65 [K04735]
IGF1R (136118169): insulin-like growth factor 1 receptor [K05087; EC 2.7.10.1]
PDGFRB (136119986): platelet-derived growth factor receptor beta [K05089; EC 2.7.10.1]
CSF1R (136121674): macrophage colony-stimulating factor 1 receptor [K05090; EC 2.7.10.1]
KIT (136123704): proto-oncogene tyrosine-protein kinase Kit [K05091; EC 2.7.10.1]
FLT3 (136137875): fms-related tyrosine kinase 3 [K05092; EC 2.7.10.1]
FGFR2 (136136363): fibroblast growth factor receptor 2 [K05093; EC 2.7.10.1]
FGFR3 (136123917): fibroblast growth factor receptor 3 [K05094; EC 2.7.10.1]
FGFR4 (136121427): fibroblast growth factor receptor 4 [K05095; EC 2.7.10.1]
FLT1 (136137781): FMS-like tyrosine kinase 1 [K05096; EC 2.7.10.1]
FLT4 (136120336): FMS-like tyrosine kinase 4 [K05097; EC 2.7.10.1]
KDR (136123466): kinase insert domain protein receptor [K05098; EC 2.7.10.1]
MET (136128057): proto-oncogene tyrosine-protein kinase Met [K05099; EC 2.7.10.1]
EPHA2 (136124529): Eph receptor A2 [K05103; EC 2.7.10.1]
TEK (136124597): endothelial-specific receptor tyrosine kinase [K05121; EC 2.7.10.1]
GRIN1 (136124683): glutamate receptor ionotropic, NMDA 1 [K05208]
GRIN2A (136135554): glutamate receptor ionotropic, NMDA 2A [K05209]
GRIN2B (136131500): glutamate receptor ionotropic, NMDA 2B [K05210]
TBK1 (136130419): TANK-binding kinase 1 [K05410; EC 2.7.11.10]
VEGFA (136128819): (RefSeq) vascular endothelial growth factor A, long form isoform X1 [K05448]
VEGFC (136141797): (RefSeq) vascular endothelial growth factor C [K05449]
VEGFD (136142970): (RefSeq) vascular endothelial growth factor D [K05449]
PDGFC (136123836): (RefSeq) platelet-derived growth factor C [K05450]
PDGFD (136127346): (RefSeq) platelet-derived growth factor D isoform X1 [K05450]
CSF1 (136122229): (RefSeq) macrophage colony-stimulating factor 1 isoform X1 [K05453]
FLT3LG (136140527): (RefSeq) fms-related tyrosine kinase 3 ligand isoform X1 [K05454]
IGF1 (136130428): (RefSeq) insulin-like growth factor I isoform X1 [K05459]
HGF (136128547): (RefSeq) hepatocyte growth factor isoform X1 [K05460]
KITLG (136131494): (RefSeq) kit ligand isoform X1 [K05461]
EFNA5 (136120981): (RefSeq) ephrin-A5 isoform X1 [K05462]
EFNA2 (136121034): (RefSeq) ephrin-A2 [K05462]
EFNA3 (136122557): (RefSeq) ephrin-A3 [K05462]
EFNA4 (136122566): (RefSeq) ephrin-A4 isoform X1 [K05462]
EFNA1 (136137595): (RefSeq) ephrin-A1 [K05462]
ANGPT1 (136136810): (RefSeq) angiopoietin-1 isoform X1 [K05465]
ANGPT2 (136141821): (RefSeq) angiopoietin-2 isoform X1 [K05466]
ANGPT4 (136134515): (RefSeq) angiopoietin-4 [K05467]
AFDN (136131756): afadin [K05702]
TIAM1 (136122197): T-lymphoma invasion and metastasis-inducing protein 1 [K05731]
PAK3 (136142803): p21-activated kinase 3 [K05733; EC 2.7.11.1]
PAK6 (136118118): p21-activated kinase 6 [K05735; EC 2.7.11.1]
PAK5 (136134613): p21-activated kinase 5 [K05736; EC 2.7.11.1]
PLCG2 (136140438): phosphatidylinositol phospholipase C, gamma-2 [K05859; EC 3.1.4.11]
PLCE1 (136135899): phosphatidylinositol phospholipase C, epsilon [K05860; EC 3.1.4.11]
SHC1 (136138630): SHC-transforming protein 1 [K06279]
ABL1 (136124131): abelson tyrosine-protein kinase 1 [K06619; EC 2.7.10.2]
IKBKB (136141826): inhibitor of nuclear factor kappa-B kinase subunit beta [K07209; EC 2.7.11.10]
IKBKG (136142403): inhibitor of nuclear factor kappa-B kinase subunit gamma [K07210]
PTPN11 (136132637): tyrosine-protein phosphatase non-receptor type 11 [K07293; EC 3.1.3.48]
136133412: tyrosine-protein phosphatase non-receptor type 11 [K07293; EC 3.1.3.48]
ZAP70 (136134146): tyrosine-protein kinase ZAP-70 [K07360; EC 2.7.10.2]
LAT (136135286): linker for activation of T cells family member 1 [K07362]
GNB3 (136130636): guanine nucleotide-binding protein G(I)/G(S)/G(T) subunit beta-3 isoform X1 [K07825]
GNG2 (136118260): guanine nucleotide-binding protein G(I)/G(S)/G(O) subunit gamma-2 [K07826]
KRAS (136130334): GTPase KRas [K07827]
NRAS (136125894): GTPase NRas [K07828]
RRAS (136140187): Ras-related protein R-Ras [K07829]
RRAS2 (136126618): Ras-related protein R-Ras2 [K07830]
MRAS (136122250): Ras-related protein M-Ras [K07831]
RALA (136128185): Ras-related protein Ral-A [K07834]
RALB (136125711): Ras-related protein Ral-B [K07835]
136126414: Ras-related protein Rap-1B [K07836]
RAP1B (136130354): Ras-related protein Rap-1B [K07836]
RAC2 (136130879): Ras-related C3 botulinum toxin substrate 2 [K07860]
RAC3 (136138781): Ras-related C3 botulinum toxin substrate 3 [K07861]
RAB5A (136122170): Ras-related protein Rab-5A [K07887]
RAB5B (136130705): Ras-related protein Rab-5B [K07888]
RAB5C (136138068): Ras-related protein Rab-5C [K07889]
ARF6 (136118030): ADP-ribosylation factor 6 [K07941]
RASSF5 (136132872): Ras association domain-containing protein 5 [K08015]
RAPGEF5 (136128212): Rap guanine nucleotide exchange factor 5 [K08019]
NF1 (136138572): neurofibromin 1 [K08052]
RASA2 (136122210): Ras GTPase-activating protein 2 [K08053]
GAB2 (136126926): GRB2-associated-binding protein 2 [K08091]
RALGDS (136124379): ral guanine nucleotide dissociation stimulator [K08732]
RALBP1 (136132973): RalA-binding protein 1 [K08773]
TGFA (136133771): (RefSeq) protransforming growth factor alpha isoform X1 [K08774]
ABL2 (136119738): abelson tyrosine-protein kinase 2 [K08887; EC 2.7.10.2]
REL (136133921): c-Rel proto-oncogene protein [K09254]
GAB1 (136123443): GRB2-associated-binding protein 1 [K09593]
RASSF1 (136129110): Ras association domain-containing protein 1 [K09850]
BRAP (136132832): BRCA1-associated protein [K10632; EC 2.3.2.27]
RASGRF2 (136120624): Ras-specific guanine nucleotide-releasing factor 2 [K12326]
FOXO4 (136142788): forkhead box protein O4 [K12358]
RASGRP2 (136126282): RAS guanyl-releasing protein 2 [K12361]
RASGRP3 (136134241): RAS guanyl-releasing protein 3 [K12362]
RASGRP4 (136140395): RAS guanyl-releasing protein 4 [K12363]
RASA3 (136137451): Ras GTPase-activating protein 3 [K12380]
NTF4 (136141303): (RefSeq) neurotrophin-4 [K12457]
PLA1A (136122430): phosphatidylserine sn-1 acylhydrolase [K13618; EC 3.1.1.111]
IGF2 (136126684): (RefSeq) insulin-like growth factor II isoform X1 [K13769]
KSR1 (136138298): kinase suppressor of Ras 1 [K14958]
PLA2G4E (136118446): cytosolic phospholipase A2 [K16342; EC 3.1.1.4]
PLA2G4B (136118837): cytosolic phospholipase A2 [K16342; EC 3.1.1.4]
PLA2G4F (136119324): cytosolic phospholipase A2 [K16342; EC 3.1.1.4]
PLA2G4D (136119325): cytosolic phospholipase A2 [K16342; EC 3.1.1.4]
PLA2G4A (136121624): cytosolic phospholipase A2 [K16342; EC 3.1.1.4]
PLA2G6 (136130445): calcium-independent phospholipase A2 [K16343; EC 3.1.1.4]
136126724: HRAS-like suppressor 3 [K16817; EC 3.1.1.32, 3.1.1.4]
VEGFB (136127135): (RefSeq) vascular endothelial growth factor B isoform X1 [K16858]
PGF (136118752): (RefSeq) placenta growth factor isoform X1 [K16859]
PDGFB (136130582): (RefSeq) platelet-derived growth factor subunit B isoform X1 [K17386]
SHC2 (136120644): SHC-transforming protein 2 [K17447]
SHC3 (136124410): SHC-transforming protein 3 [K17448]
SHC4 (136118142): SHC-transforming protein 4 [K17449]
RASA4B (136135503): Ras GTPase-activating protein 4 [K17630]
SYNGAP1 (136128770): Ras/Rap GTPase-activating protein SynGAP [K17631]
RASAL1 (136132462): RAS protein activator-like 1 [K17632]
RASAL3 (136120601): RAS protein activator-like 3 [K17634]
RGL1 (136137752): ral guanine nucleotide dissociation stimulator-like 1 [K17635]
RGL2 (136128791): ral guanine nucleotide dissociation stimulator-like 2 [K17636]
EXOC2 (136128746): exocyst complex component 2 [K17637]
RIN1 (136126844): Ras and Rab interactor 1 [K17638]
FGF1 (136120035): (RefSeq) fibroblast growth factor 1 isoform X1 [K18496]
FGF2 (136123082): (RefSeq) fibroblast growth factor 2 [K18497]
KSR2 (136132787): kinase suppressor of Ras 2 [K18529; EC 2.7.11.1]
SHOC2 (136136216): leucine-rich repeat protein SHOC2 [K19613]
PRKCB (136134693): classical protein kinase C beta type [K19662; EC 2.7.11.13]
PRKCG (136141461): classical protein kinase C gamma type [K19663; EC 2.7.11.13]
ETS2 (136122277): C-ets-2 [K21932]
FGF23 (136131478): (RefSeq) fibroblast growth factor 23 [K22428]
FGF21 (136141062): (RefSeq) fibroblast growth factor 21 [K22429]
FGF19 (136127065): (RefSeq) fibroblast growth factor 19 [K22603]
RALGAPA1 (136118661): Ral GTPase-activating protein subunit alpha [K25768]
RALGAPA2 (136135700): Ral GTPase-activating protein subunit alpha [K25768]
RALGAPB (136134469): Ral GTPase-activating protein subunit beta [K25769]
